# Protein modification > glycosylation > N-linked glycosylation

Organism: Gossypium hirsutum
Source: MapMan bin assignment (PLAZA 5.0)

Protein modification > glycosylation > N-linked glycosylation > dolichol-phosphate biosynthesis (20):
Gohir.1Z049525 Gohir.A02G169600 Gohir.A03G030900 Gohir.A03G030950 Gohir.A09G090500 Gohir.A09G164800 Gohir.A10G241100 Gohir.A12G017700 Gohir.A13G048800 Gohir.A13G086535 Gohir.A13G232250 Gohir.D03G010400 Gohir.D03G137500 Gohir.D09G090600 Gohir.D09G160400 Gohir.D10G253300 Gohir.D12G018300 Gohir.D13G047300 Gohir.D13G096525 Gohir.D13G237900

Protein modification > glycosylation > N-linked glycosylation > DPMS dolichol-phosphate-mannose synthase complex (8):
- Gohir.D02G100300
- Gohir.A07G199200
- Gohir.A02G084400
- Gohir.D07G205600
- Gohir.A08G154301
- Gohir.D01G091800
- Gohir.D08G175050
- Gohir.A01G105500

Protein modification > glycosylation > N-linked glycosylation > dolichol-phosphate-glucose synthase (ALG5) (5):
- Gohir.A05G301600
- Gohir.A09G052700
- Gohir.A10G218700
- Gohir.D05G301300
- Gohir.D10G228300

Protein modification > glycosylation > N-linked glycosylation > dolichol-phosphate-linked oligosaccharide precursor assembly (37):
- Gohir.A01G053700
- Gohir.A02G117800
- Gohir.A03G066250
- Gohir.A04G098250
- Gohir.A05G239300
- Gohir.A07G160600
- Gohir.A08G139600
- Gohir.A08G211800
- Gohir.A09G004700
- Gohir.A09G078100
- Gohir.A09G119800
- Gohir.A09G156300
- Gohir.A09G212300
- Gohir.A10G038800
- Gohir.A11G220400
- Gohir.A11G222401
- Gohir.A12G010700
- Gohir.A12G197600
- Gohir.A13G014500
- Gohir.A13G149000
- Gohir.D01G042710
- Gohir.D03G058500
- Gohir.D06G056233
- Gohir.D08G135600
- Gohir.D08G160600
- Gohir.D08G228501
- Gohir.D09G078500
- Gohir.D09G116000
- Gohir.D09G151700
- Gohir.D09G205800
- Gohir.D10G039700
- Gohir.D11G203050
- Gohir.D11G203200
- Gohir.D12G011100
- Gohir.D12G200100
- Gohir.D13G015700
- Gohir.D13G153500

Protein modification > glycosylation > N-linked glycosylation > oligosaccharyl transferase (OST) complex (43):
Gohir.D11G137575, Gohir.A13G048600, Gohir.A04G117400, Gohir.A10G216201, Gohir.A13G019700, Gohir.A05G296600, Gohir.D09G069500, Gohir.D12G208400, Gohir.D13G004000, Gohir.A01G185580, Gohir.D13G047000, Gohir.A10G205100, Gohir.A03G000033, Gohir.D07G156100, Gohir.A01G223600, Gohir.A11G131600, Gohir.A13G004200, Gohir.D06G064800, Gohir.A10G188600, Gohir.D05G296500, Gohir.D04G159100, Gohir.D06G152000, Gohir.D13G200900, Gohir.1Z049473, Gohir.A07G149800,
Gohir.A13G195200, Gohir.A06G066300, Gohir.A09G157400, Gohir.D05G171400, Gohir.D10G196400, Gohir.D09G152700, Gohir.A09G069600, Gohir.D13G020300, Gohir.A12G206100, Gohir.D01G087900, Gohir.D10G225201, Gohir.D10G213300, Gohir.A01G102600, Gohir.D01G212800, Gohir.A05G168300, Gohir.D03G176200, Gohir.D02G101500, Gohir.A06G145950

Protein modification > glycosylation > N-linked glycosylation > complex N-glycan maturation (41):
Gohir.D13G125100, Gohir.A01G155000, Gohir.D12G167700, Gohir.D11G062100, Gohir.A09G024200, Gohir.A13G211300, Gohir.A04G010200, Gohir.D12G014000, Gohir.A02G090500, Gohir.D13G104718, Gohir.A08G014300, Gohir.D09G023400, Gohir.A11G149000, Gohir.D08G024800, Gohir.A13G101210, Gohir.D07G224200, Gohir.A13G121000, Gohir.D05G377800, Gohir.A12G013200, Gohir.A12G164600, Gohir.A01G085900, Gohir.A01G007100, Gohir.A10G003100, Gohir.D01G007200, Gohir.D02G107700,
Gohir.A11G057900, Gohir.A12G024000, Gohir.D01G072200, Gohir.D11G156100, Gohir.A13G040700, Gohir.D13G039400, Gohir.D07G198100, Gohir.D12G024600, Gohir.A13G101215, Gohir.D13G215200, Gohir.D01G154900, Gohir.A07G191800, Gohir.A09G015900, Gohir.A07G217200, Gohir.D10G003100, Gohir.D04G191700

Protein modification > glycosylation > N-linked glycosylation > paucimannosidic N-glycan formation (7):
Gohir.A01G123900, Gohir.A05G351400, Gohir.A10G211800, Gohir.A11G237200, Gohir.D01G111601, Gohir.D04G061300, Gohir.D10G219800

Identifier: 18.1.1
Parent bin: Protein modification > glycosylation
Child terms with annotated genes: Protein modification > glycosylation > N-linked glycosylation > dolichol-phosphate biosynthesis (20); Protein modification > glycosylation > N-linked glycosylation > DPMS dolichol-phosphate-mannose synthase complex (8); Protein modification > glycosylation > N-linked glycosylation > dolichol-phosphate-glucose synthase (ALG5) (5); Protein modification > glycosylation > N-linked glycosylation > dolichol-phosphate-linked oligosaccharide precursor assembly (37); Protein modification > glycosylation > N-linked glycosylation > oligosaccharyl transferase (OST) complex (43); Protein modification > glycosylation > N-linked glycosylation > complex N-glycan maturation (41); Protein modification > glycosylation > N-linked glycosylation > paucimannosidic N-glycan formation (7)
